XMP biosynthesis via de novo pathway in Fusarium austroafricanum

Class: Purine metabolism. Proteins placed by automatic annotation (unreviewed entries).

Sub-pathway: XMP from IMP
Step 1 of 1: IMP dehydrogenase (EC 1.1.1.205). Genes: F53441_7297 (A0A8H4KFZ0)
  IMP + NAD(+) + H2O = XMP + NADH + H(+) [RHEA:11708]
